Organism: Bradyrhizobium diazoefficiens USDA 110. Proteins placed by automatic annotation (unreviewed entries).

Sub-pathway: 2-oxobutanoate from pyruvate
Step 1 of 3: (R)-citramalate synthase (EC 2.3.3.21). Genes: blr3792 (Q89NP6)
  pyruvate + acetyl-CoA + H2O = (3R)-citramalate + CoA + H(+) [RHEA:19045]

Sub-pathway: L-isoleucine from 2-oxobutanoate
Step 1 of 4: acetolactate synthase (EC 2.2.1.6). Genes: ilvI (Q89G44), ilvH (Q89G46)
  2 pyruvate + H(+) = (2S)-2-acetolactate + CO2 [RHEA:25249]
Step 2 of 4: ketol-acid reductoisomerase (NADP(+)) (EC 1.1.1.86); ketol-acid reductoisomerase [NAD(P)(+)] (EC 1.1.1.383). Genes: bll6335 (Q89GL0)
  (2R)-2,3-dihydroxy-3-methylbutanoate + NADP(+) = (2S)-2-acetolactate + NADPH + H(+) [RHEA:22068]
Step 4 of 4: branched-chain-amino-acid transaminase (EC 2.6.1.42). Genes: bll7459 (Q89DI0)
  L-isoleucine + 2-oxoglutarate = (S)-3-methyl-2-oxopentanoate + L-glutamate [RHEA:24801]
  L-leucine + 2-oxoglutarate = 4-methyl-2-oxopentanoate + L-glutamate [RHEA:18321]
  L-valine + 2-oxoglutarate = 3-methyl-2-oxobutanoate + L-glutamate [RHEA:24813]

Pathway: L-isoleucine biosynthesis (amino-acid biosynthesis) in Bradyrhizobium diazoefficiens USDA 110.
